Riboflavin biosynthesis in Halosimplex pelagicum

Class: Cofactor biosynthesis. Proteins placed by automatic annotation (unreviewed entries).

Sub-pathway: 2-hydroxy-3-oxobutyl phosphate from D-ribulose 5-phosphate
Step 1 of 1: 3,4-dihydroxy-2-butanone-4-phosphate synthase (EC 4.1.99.12). Genes: ribB (HZS54_01920, A0A7D5P930)
  D-ribulose 5-phosphate = (2S)-2-hydroxy-3-oxobutyl phosphate + formate + H(+) [RHEA:18457]

Sub-pathway: riboflavin from 2-hydroxy-3-oxobutyl phosphate and 5-amino-6-(D-ribitylamino)uracil
Step 1 of 2: 6,7-dimethyl-8-ribityllumazine synthase (EC 2.5.1.78). Genes: ribH (HZS54_07955, A0A7D5P5T7), HZS54_14575 (A0A7D5T4N8)
  (2S)-2-hydroxy-3-oxobutyl phosphate + 5-amino-6-(D-ribitylamino)uracil = 6,7-dimethyl-8-(1-D-ribityl)lumazine + phosphate + 2 H2O + H(+) [RHEA:26152]

Not placed at a step:
Member: 2,5-diamino-6-(ribosylamino)-4(3H)-pyrimidinone 5'-phosphate reductase (EC 1.1.1.302). Genes: HZS54_20950 (A0A7D5TDN4)
  2,5-diamino-6-(1-D-ribitylamino)pyrimidin-4(3H)-one 5'-phosphate + NAD(+) = 2,5-diamino-6-(1-D-ribosylamino)pyrimidin-4(3H)-one 5'-phosphate + NADH + H(+) [RHEA:27274]
  2,5-diamino-6-(1-D-ribitylamino)pyrimidin-4(3H)-one 5'-phosphate + NADP(+) = 2,5-diamino-6-(1-D-ribosylamino)pyrimidin-4(3H)-one 5'-phosphate + NADPH + H(+) [RHEA:27278]
